Organism: Chlamydomonas reinhardtii
Source: MapMan bin assignment (MapMan 3, JGI v5.5)

Signal transduction" (16):
- CHLRE_01g023100v5 (uncharacterized protein)
- CHLRE_02g100100v5 (uncharacterized protein)
- CHLRE_03g144424v5 (uncharacterized protein)
- CHLRE_03g209953v5 (uncharacterized protein)
- CHLRE_06g275500v5 (uncharacterized protein)
- CHLRE_06g278181v5 (uncharacterized protein)
- CHLRE_07g353500v5 (uncharacterized protein)
- CHLRE_08g364400v5 (uncharacterized protein)
- CHLRE_08g383000v5 (uncharacterized protein)
- CHLRE_08g385350v5 (uncharacterized protein)
- CHLRE_12g547700v5 (uncharacterized protein)
- CHLRE_13g602750v5 (uncharacterized protein)
- CHLRE_14g620500v5 (uncharacterized protein)
- CHLRE_16g674890v5 (uncharacterized protein)
- CHLRE_17g729600v5 (uncharacterized protein)
- CHLRE_19g750947v5 (uncharacterized protein)

MapMan bin: "RNA > regulation of transcription > AP2/EREBP, APETALA2/ethylene-responsive element binding protein family;hormone metabolism > ethylene
Parent bin: "RNA > regulation of transcription > AP2/EREBP, APETALA2/ethylene-responsive element binding protein family;hormone metabolism
Child terms with annotated genes: "RNA > regulation of transcription > AP2/EREBP, APETALA2/ethylene-responsive element binding protein family;hormone metabolism > ethylene > signal transduction" (16)
